Organism: Aureimonas pseudogalii. Proteins placed by automatic annotation (unreviewed entries).

Sub-pathway: dTMP from thymine
Step 1 of 2: thymidine phosphorylase (EC 2.4.2.4); pyrimidine-nucleoside phosphorylase (EC 2.4.2.2). Genes: deoA (GGR04_002271, A0A7W6EGN5)
  thymidine + phosphate = 2-deoxy-alpha-D-ribose 1-phosphate + thymine [RHEA:16037]

Pathway: dTMP biosynthesis via salvage pathway (pyrimidine metabolism) in Aureimonas pseudogalii.
